Type V secretion system in Haliovirga abyssi IC12

Genome GCF_030295325.1 (Fusobacteriota); 1 of 4 orthologous groups present.

- TamB, Autotransporter translocation and assembly protein TamB (COG2911): RDY08_RS00195 (WP_307904428.1, 3885 aa), RDY08_RS04540 (WP_307905245.1, 1437 aa)
Not found in this genome: FhaC (COG2831), Hia (COG5295), EstA (COG5571)
